Carbapenem biosynthesis - Bacillus amyloliquefaciens XH7
KEGG pathway bxh00332
Organism: Bacillus amyloliquefaciens XH7 (Prokaryotes > Bacteria > Bacilli > Bacillus)
Genes are placed on KEGG's reference pathway by orthology. The organism may not use every step.
Class: Metabolism > Biosynthesis of other secondary metabolites

Reactions:
- L-Glutamate => L-Glutamyl 5-phosphate. ATP + L-Glutamate <=> ADP + L-Glutamyl 5-phosphate (R00239, EC 2.7.2.11). Catalysed by glutamate 5-kinase: proJ (BAXH7_01570), proB (BAXH7_02164).
- L-Glutamyl 5-phosphate => L-Glutamate 5-semialdehyde. L-Glutamate 5-semialdehyde + Orthophosphate + NADP+ <=> L-Glutamyl 5-phosphate + NADPH + H+ (R03313, EC 1.2.1.41). Catalysed by glutamate-5-semialdehyde dehydrogenase: proA (BAXH7_02163).
